Organism: Puniceicoccus vermicola. Proteins placed by automatic annotation (unreviewed entries).

Member: enoyl-[acyl-carrier-protein] reductase (NADH) (EC 1.3.1.9); trans-2-enoyl-CoA reductase (NAD(+)) (EC 1.3.1.44). Genes: fabV (H5P30_17915, A0A7X1B163)
  a 2,3-saturated acyl-[ACP] + NAD(+) = a (2E)-enoyl-[ACP] + NADH + H(+) [RHEA:10240]
  a 2,3-saturated acyl-CoA + NAD(+) = a (2E)-enoyl-CoA + NADH + H(+) [RHEA:18177]
Member: beta-ketoacyl-[acyl-carrier-protein] synthase III (EC 2.3.1.180). Genes: fabH (H5P30_03695, A0A7X1AVQ4)
  malonyl-[ACP] + acetyl-CoA + H(+) = 3-oxobutanoyl-[ACP] + CO2 + CoA [RHEA:12080]
Member: 3-oxoacyl-[acyl-carrier-protein] reductase (EC 1.1.1.100). Genes: fabG (H5P30_07160, A0A7X1AWZ9)
  a (3R)-hydroxyacyl-[ACP] + NADP(+) = a 3-oxoacyl-[ACP] + NADPH + H(+) [RHEA:17397]
Member: beta-ketoacyl-[acyl-carrier-protein] synthase I (EC 2.3.1.41); beta-ketoacyl-[acyl-carrier-protein] synthase II (EC 2.3.1.179). Genes: fabF (H5P30_07170, A0A7X1AX60)
  a fatty acyl-[ACP] + malonyl-[ACP] + H(+) = a 3-oxoacyl-[ACP] + holo-[ACP] + CO2 [RHEA:22836]
  (9Z)-hexadecenoyl-[ACP] + malonyl-[ACP] + H(+) = 3-oxo-(11Z)-octadecenoyl-[ACP] + holo-[ACP] + CO2 [RHEA:55040]
Other members. Genes: accB (H5P30_02545, A0A7X1AVS0), acpP (H5P30_07165, A0A7X1AX05)

Pathway: fatty acid biosynthesis (lipid metabolism) in Puniceicoccus vermicola.
